Organism: Chlorella sorokiniana. Proteins placed by automatic annotation (unreviewed entries).

Member: molybdopterin synthase sulfurtransferase (EC 2.8.1.11); molybdopterin-synthase adenylyltransferase (EC 2.7.7.80). Genes: MOCS3 (C2E21_4234, A0A2P6TTL2)
  [molybdopterin-synthase sulfur-carrier protein]-C-terminal Gly-Gly-AMP + S-sulfanyl-L-cysteinyl-[cysteine desulfurase] + AH2 = [molybdopterin-synthase sulfur-carrier protein]-C-terminal-Gly-aminoethanethioate + L-cysteinyl-[cysteine desulfurase] + A + AMP + 2 H(+) [RHEA:48612]
  [molybdopterin-synthase sulfur-carrier protein]-C-terminal Gly-Gly + ATP + H(+) = [molybdopterin-synthase sulfur-carrier protein]-C-terminal Gly-Gly-AMP + diphosphate [RHEA:43616]
Member: tRNA carboxymethyluridine synthase (EC 2.3.1.311). Genes: C2E21_6842 (A0A2P6TKL8)
  uridine(34) in tRNA + acetyl-CoA + S-adenosyl-L-methionine + H2O = 5-(carboxymethyl)uridine(34) in tRNA + 5'-deoxyadenosine + L-methionine + CoA + 2 H(+) [RHEA:61020]
Other members. Genes: C2E21_9515 (A0A2P6TB42), NCS6 (C2E21_8368, A0A2P6TF09), C2E21_7189 (A0A2P6TIC1), C2E21_6771 (A0A2P6TJQ0), C2E21_4295 (A0A2P6TSU8), C2E21_3039 (A0A2P6TX68), C2E21_1727 (A0A2P6U145), C2E21_0803 (A0A2P6U294)

Pathway: 5-methoxycarbonylmethyl-2-thiouridine-tRNA biosynthesis (trna modification) in Chlorella sorokiniana.
